Organism: Tarenaya hassleriana
Source: MapMan bin assignment (PLAZA 5.0)

Genes assigned to this bin (2):
- THA.LOC104815600
- THA.LOC104808352

MapMan bin: Protein biosynthesis > translation initiation > Pre-Initiation Complex (PIC) module > eIF2 Met-tRNA binding factor activity > eIF2-GDP recycling complex (eIF2B) > component eIF2B-alpha
Identifier: 17.4.1.2.3.1
Parent bin: Protein biosynthesis > translation initiation > Pre-Initiation Complex (PIC) module > eIF2 Met-tRNA binding factor activity > eIF2-GDP recycling complex (eIF2B)
